NAD biosynthesis in Crossiella CA-258035

Genome GCF_030064675.1 (Actinomycetota); 7 of 9 orthologous groups present.

- NadB, Aspartate oxidase (COG0029; EC 1.4.3.16): N8J89_RS32660 (WP_283660833.1, 549 aa)
  L-aspartate + O2 = iminosuccinate + H2O2
- NadA, Quinolinate synthase (COG0379; EC 2.5.1.72): N8J89_RS32665 (WP_283660834.1, 339 aa)
  iminosuccinate + dihydroxyacetone phosphate = quinolinate + phosphate + 2 H2O + H(+)
- NadC, Nicotinate-nucleotide pyrophosphorylase (COG0157; EC 2.4.2.19): N8J89_RS32655 (WP_283666302.1, 284 aa)
  nicotinate beta-D-ribonucleotide + CO2 + diphosphate = quinolinate + 5-phospho-alpha-D-ribose 1-diphosphate + 2 H(+)
- PncB, Nicotinate phosphoribosyltransferase (COG1488; EC 6.3.4.21): N8J89_RS35495 (WP_283661307.1, 433 aa)
  5-phospho-alpha-D-ribose 1-diphosphate + nicotinate + ATP + H2O = nicotinate beta-D-ribonucleotide + ADP + phosphate + diphosphate
- NadD, Nicotinate mononucleotide adenylyltransferase (COG1057; EC 2.7.7.18): N8J89_RS07215 (WP_252486020.1, 198 aa)
  nicotinate beta-D-ribonucleotide + ATP + H(+) = deamido-NAD(+) + diphosphate
- NadE, NAD+ synthase (COG0171; EC 6.3.1.5): N8J89_RS08900 (WP_283663863.1, 573 aa)
  deamido-NAD(+) + NH4(+) + ATP = AMP + diphosphate + NAD(+) + H(+)
- PncC, Nicotinamide mononucleotide deamidase (COG1546; EC 3.5.1.42): N8J89_RS32980 (WP_283660890.1, 163 aa)
  beta-nicotinamide D-ribonucleotide + H2O = nicotinate beta-D-ribonucleotide + NH4(+)
Not found in this genome: NadR (COG1056), NadR3 (COG3172)
